A KEGG organism pathway
Organism: Pelosinus sp. UFO1 (Prokaryotes > Bacteria > other Bacillota > Pelosinus)
The steps and any description are KEGG's general ones. This genome's genes are matched to them by orthology.

## Reactions
- UDP-N-acetyl-alpha-D-glucosamine => UDP-N-acetyl-3-(1-carboxyvinyl)-D-glucosamine. Phosphoenolpyruvate + UDP-N-acetyl-alpha-D-glucosamine <=> UDP-N-acetyl-3-(1-carboxyvinyl)-D-glucosamine + Orthophosphate (R00660, EC 2.5.1.7). Catalysed by UDP-N-acetylglucosamine 1-carboxyvinyltransferase: UFO1_2513, UFO1_4256.
- UDP-N-acetyl-3-(1-carboxyvinyl)-D-glucosamine => UDP-N-acetylmuramate. UDP-N-acetylmuramate + NAD+ <=> UDP-N-acetyl-3-(1-carboxyvinyl)-D-glucosamine + NADH + H+ (R03191, EC 1.3.1.98). Catalysed by UDP-N-acetylmuramate dehydrogenase: UFO1_1530.
- UDP-N-acetylmuramate => UDP-N-acetylmuramoyl-L-alanine. ATP + UDP-N-acetylmuramate + L-Alanine <=> ADP + Orthophosphate + UDP-N-acetylmuramoyl-L-alanine (R03193, EC 6.3.2.8). Catalysed by UDP-N-acetylmuramate--alanine ligase: UFO1_2514.
- UDP-N-acetylmuramoyl-L-alanine => UDP-N-acetylmuramoyl-L-alanyl-D-glutamate. ATP + UDP-N-acetylmuramoyl-L-alanine + D-Glutamate <=> ADP + Orthophosphate + UDP-N-acetylmuramoyl-L-alanyl-D-glutamate (R02783, EC 6.3.2.9). Catalysed by UDP-N-acetylmuramoylalanine--D-glutamate ligase: UFO1_2517.
- UDP-N-acetylmuramoyl-L-alanyl-gamma-D-glutamyl-L-lysine + D-Alanyl-D-alanine => UDPMurNAc(oyl-L-Ala-D-gamma-Glu-L-Lys-D-Ala-D-Ala). ATP + UDP-N-acetylmuramoyl-L-alanyl-gamma-D-glutamyl-L-lysine + D-Alanyl-D-alanine <=> ADP + Orthophosphate + UDPMurNAc(oyl-L-Ala-D-gamma-Glu-L-Lys-D-Ala-D-Ala) (R04573, EC 6.3.2.10). Catalysed by UDP-N-acetylmuramoyl-tripeptide--D-alanyl-D-alanine ligase: UFO1_2519.
- UDPMurNAc(oyl-L-Ala-D-gamma-Glu-L-Lys-D-Ala-D-Ala) + di-trans,poly-cis-Undecaprenyl phosphate => MurAc(oyl-L-Ala-D-gamma-Glu-L-Lys-D-Ala-D-Ala)-diphospho-undecaprenol. UDPMurNAc(oyl-L-Ala-D-gamma-Glu-L-Lys-D-Ala-D-Ala) + di-trans,poly-cis-Undecaprenyl phosphate <=> UMP + MurAc(oyl-L-Ala-D-gamma-Glu-L-Lys-D-Ala-D-Ala)-diphospho-undecaprenol (R05629, EC 2.7.8.13). Catalysed by phospho-N-acetylmuramoyl-pentapeptide-transferase: UFO1_2518.
- MurAc(oyl-L-Ala-D-gamma-Glu-L-Lys-D-Ala-D-Ala)-diphospho-undecaprenol => Undecaprenyl-diphospho-N-acetylmuramoyl-(N-acetylglucosamine)-L-alanyl-gamma-D-glutamyl-L-lysyl-D-alanyl-D-alanine. MurAc(oyl-L-Ala-D-gamma-Glu-L-Lys-D-Ala-D-Ala)-diphospho-undecaprenol + UDP-N-acetyl-alpha-D-glucosamine <=> Undecaprenyl-diphospho-N-acetylmuramoyl-(N-acetylglucosamine)-L-alanyl-gamma-D-glutamyl-L-lysyl-D-alanyl-D-alanine + UDP (R05662, EC 2.4.1.227). Catalysed by UDP-N-acetylglucosamine--N-acetylmuramyl-(pentapeptide) pyrophosphoryl-undecaprenol N-acetylglucosamine transferase: UFO1_2515.
- UDP-N-acetylmuramoyl-L-alanyl-D-glutamate => UDP-N-acetylmuramoyl-L-alanyl-gamma-D-glutamyl-meso-2,6-diaminopimelate. ATP + UDP-N-acetylmuramoyl-L-alanyl-D-glutamate + meso-2,6-Diaminoheptanedioate <=> ADP + Orthophosphate + UDP-N-acetylmuramoyl-L-alanyl-gamma-D-glutamyl-meso-2,6-diaminopimelate (R02788, EC 6.3.2.13). Catalysed by UDP-N-acetylmuramoyl-L-alanyl-D-glutamate--2,6-diaminopimelate ligase: UFO1_2520.
- UDP-N-acetylmuramoyl-L-alanyl-gamma-D-glutamyl-meso-2,6-diaminopimelate + D-Alanyl-D-alanine => UDP-N-acetylmuramoyl-L-alanyl-D-glutamyl-6-carboxy-L-lysyl-D-alanyl-D-alanine. ATP + UDP-N-acetylmuramoyl-L-alanyl-gamma-D-glutamyl-meso-2,6-diaminopimelate + D-Alanyl-D-alanine <=> ADP + Orthophosphate + UDP-N-acetylmuramoyl-L-alanyl-D-glutamyl-6-carboxy-L-lysyl-D-alanyl-D-alanine (R04617, EC 6.3.2.10). Catalysed by UDP-N-acetylmuramoyl-tripeptide--D-alanyl-D-alanine ligase: UFO1_2519.
- UDP-N-acetylmuramoyl-L-alanyl-D-glutamyl-6-carboxy-L-lysyl-D-alanyl-D-alanine + di-trans,poly-cis-Undecaprenyl phosphate => Undecaprenyl-diphospho-N-acetylmuramoyl-L-alanyl-D-glutamyl-meso-2,6-diaminopimeloyl-D-alanyl-D-alanine. UDP-N-acetylmuramoyl-L-alanyl-D-glutamyl-6-carboxy-L-lysyl-D-alanyl-D-alanine + di-trans,poly-cis-Undecaprenyl phosphate <=> UMP + Undecaprenyl-diphospho-N-acetylmuramoyl-L-alanyl-D-glutamyl-meso-2,6-diaminopimeloyl-D-alanyl-D-alanine (R05630, EC 2.7.8.13). Catalysed by phospho-N-acetylmuramoyl-pentapeptide-transferase: UFO1_2518.
- Undecaprenyl-diphospho-N-acetylmuramoyl-L-alanyl-D-glutamyl-meso-2,6-diaminopimeloyl-D-alanyl-D-alanine => Undecaprenyl-diphospho-N-acetylmuramoyl-(N-acetylglucosamine)-L-alanyl-D-glutamyl-meso-2,6-diaminopimeloyl-D-alanyl-D-alanine. Undecaprenyl-diphospho-N-acetylmuramoyl-L-alanyl-D-glutamyl-meso-2,6-diaminopimeloyl-D-alanyl-D-alanine + UDP-N-acetyl-alpha-D-glucosamine <=> Undecaprenyl-diphospho-N-acetylmuramoyl-(N-acetylglucosamine)-L-alanyl-D-glutamyl-meso-2,6-diaminopimeloyl-D-alanyl-D-alanine + UDP (R05032, EC 2.4.1.227). Catalysed by UDP-N-acetylglucosamine--N-acetylmuramyl-(pentapeptide) pyrophosphoryl-undecaprenol N-acetylglucosamine transferase: UFO1_2515.
- UDP-N-acetyl-3-(1-carboxyvinyl)-D-glucosamine => UDP-N-acetylmuramate. UDP-N-acetylmuramate + NADP+ <=> UDP-N-acetyl-3-(1-carboxyvinyl)-D-glucosamine + NADPH + H+ (R03192, EC 1.3.1.98). Catalysed by UDP-N-acetylmuramate dehydrogenase: UFO1_1530.
- D-Alanine <=> D-Alanyl-D-alanine. ATP + 2 D-Alanine <=> ADP + Orthophosphate + D-Alanyl-D-alanine (R01150, EC 6.3.2.4). Catalysed by D-alanine-D-alanine ligase: UFO1_1346, UFO1_2512.
- di-trans,poly-cis-Undecaprenol => di-trans,poly-cis-Undecaprenyl phosphate. ATP + di-trans,poly-cis-Undecaprenol <=> ADP + di-trans,poly-cis-Undecaprenyl phosphate (R05626, EC 2.7.1.66). Catalysed by undecaprenol kinase: UFO1_2693.
- trans,trans-Farnesyl diphosphate => di-trans,poly-cis-Undecaprenyl diphosphate. trans,trans-Farnesyl diphosphate + 8 Isopentenyl diphosphate <=> di-trans,poly-cis-Undecaprenyl diphosphate + 8 Diphosphate (R06447, EC 2.5.1.31). Catalysed by undecaprenyl diphosphate synthase: UFO1_2542.
- di-trans,poly-cis-Undecaprenyl diphosphate => di-trans,poly-cis-Undecaprenyl phosphate. di-trans,poly-cis-Undecaprenyl diphosphate + H2O <=> di-trans,poly-cis-Undecaprenyl phosphate + Orthophosphate (R05627, EC 3.6.1.27). Catalysed by undecaprenyl-diphosphatase: UFO1_0550, UFO1_4388; undecaprenyl-diphosphatase: UFO1_0629.

## Other genes on the map
- UFO1_1884: penicillin-binding protein, 1A family [K05366; EC 2.4.99.28, 3.4.16.4]
- UFO1_2364: penicillin-binding protein, 1A family [K05366; EC 2.4.99.28, 3.4.16.4]
- UFO1_2383: cell cycle protein [K03588; EC 2.4.99.28]
- UFO1_2516: stage V sporulation protein E [K03588; EC 2.4.99.28]
- UFO1_4685: cell cycle protein [K03588; EC 2.4.99.28]
- UFO1_2937: rod shape-determining protein RodA [K05837; EC 2.4.99.28]
- UFO1_0014: penicillin-binding protein 2 [K05515; EC 3.4.16.4]
- UFO1_0171: penicillin-binding protein 2 [K05515; EC 3.4.16.4]
- UFO1_2941: penicillin-binding protein 2 [K05515; EC 3.4.16.4]
- UFO1_2521: putative PASTA sensor protein [K08384]
- (sporulation-specific: penicillin-binding protein)
- UFO1_4705: putative PASTA sensor protein [K08384]
- UFO1_2382: penicillin-binding protein transpeptidase [K05364]
- UFO1_1972: Serine-type D-Ala-D-Ala carboxypeptidase [K07258; EC 3.4.16.4]
- UFO1_1993: Serine-type D-Ala-D-Ala carboxypeptidase [K07258; EC 3.4.16.4]
- UFO1_4712: Serine-type D-Ala-D-Ala carboxypeptidase [K07258; EC 3.4.16.4]
- UFO1_4755: Serine-type D-Ala-D-Ala carboxypeptidase [K07258; EC 3.4.16.4]

The pathway described above: Peptidoglycan biosynthesis - Pelosinus sp. UFO1
KEGG pathway puf00550
Class: Metabolism > Glycan biosynthesis and metabolism
